Organism: Aquabacterium olei. Proteins placed by automatic annotation (unreviewed entries).

Member: ethanolamine ammonia-lyase (EC 4.3.1.7). Genes: eutB (DEH84_00370, A0A2U8FM51), eutC (DEH84_00375, A0A2U8FM99)
  ethanolamine = acetaldehyde + NH4(+) [RHEA:15313]

Pathway: ethanolamine degradation (amine and polyamine degradation) in Aquabacterium olei.
